# Pseudomonas citronellolis BY-1

Carbohydrate-active enzymes of this genome, by CAZy family (locus or protein name [GenBank protein]).
Taxonomy ID: 53408
Lineage: cellular organisms; Bacteria; Pseudomonadati; Pseudomonadota; Gammaproteobacteria; Pseudomonadales; Pseudomonadaceae; Pseudomonas; Pseudomonas aeruginosa group
Glycoside Hydrolases (GH) in 26 proteins; GlycosylTransferases (GT) in 33 proteins; Polysaccharide Lyases (PL) in 3 proteins; Carbohydrate Esterases (CE) in 3 proteins; Carbohydrate-Binding Modules (CBM) in 7 proteins

GH3 (2): ACN72G_08975 (BglX) [YDI77687.1]; ACN72G_09950 (NagZ) [YDI77872.1]
GH13 (3): ACN72G_13560 (TreS) [YDI78557.1]; ACN72G_13555 [YDI78556.1]; ACN72G_13610 (TreY) [YDI78567.1]
GH15 (1): ACN72G_14710 [YDI78769.1]
GH17 (1): ACN72G_09390 [YDI77765.1]
GH17+GT2 (1): ACN72G_24525 [YDI74479.1]
GH23 (3): ACN72G_15055 [YDI79174.1]; ACN72G_25525 (MltF) [YDI74672.1]; ACN72G_09870 [YDI77856.1]
GH23+CBM50+CBM50+CBM50 (1): ACN72G_11640 [YDI78191.1]
GH24 (1): ACN72G_28260 [YDI75178.1]
GH73 (1): ACN72G_08795 (FlgJ) [YDI77657.1]
GH77 (1): ACN72G_13615 (MalQ) [YDI78568.1]
GH103 (3): ACN72G_04330 [YDI79106.1]; ACN72G_06645 (MltB) [YDI77261.1]; ACN72G_04270 (MltB) [YDI76820.1]
GH186 (1): ACN72G_30590 [YDI75623.1]
GHnc (3): ACN72G_10165 (MltG) [YDI77913.1]; ACN72G_23305 [YDI74255.1]; ACN72G_06440 [YDI77221.1]
GT2 (6): ACN72G_26125 (Alg8) [YDI74780.1]; ACN72G_01000 [YDI76210.1]; ACN72G_22270 (PgaC) [YDI74061.1]; ACN72G_06180 (ArnC) [YDI77171.1]; ACN72G_13405 [YDI78527.1]; ACN72G_30585 (MdoH) [YDI75622.1]
GT4 (13): ACN72G_00980 [YDI76206.1]; ACN72G_30245 [YDI75555.1]; ACN72G_26485 [YDI74844.1]; ACN72G_24620 [YDI74498.1]; ACN72G_24610 [YDI74496.1]; ACN72G_00965 (fragment) [YDI76203.1]; ACN72G_31075 [YDI75712.1]; ACN72G_00925 [YDI76195.1]; ACN72G_24625 [YDI74499.1]; ACN72G_00935 [YDI76197.1]; ACN72G_31090 [YDI75715.1]; ACN72G_09600 [YDI77806.1]; ACN72G_00975 (fragment) [YDI76205.1]
GT5 (1): ACN72G_13625 (GlgA) [YDI78570.1]
GT9 (2): ACN72G_30250 (WaaC) [YDI75556.1]; ACN72G_30255 (WaaF) [YDI75557.1]
GT19 (1): ACN72G_24410 (LpxB) [YDI74456.1]
GT20 (1): ACN72G_14715 [YDI78770.1]
GT28 (1): ACN72G_06820 (MurG) [YDI77291.1]
GT30 (1): ACN72G_30130 (WaaA) [YDI75534.1]
GT51 (2): ACN72G_30410 [YDI75587.1]; ACN72G_02495 (MtgA) [YDI76491.1]
GT83 (1): ACN72G_06165 (ArnT) [YDI77169.1]
GT104 (1): ACN72G_10535 (EarP) [YDI77984.1]
GT119 (2): ACN72G_06815 (FtsW) [YDI77290.1]; ACN72G_04265 (RodA) [YDI79105.1]
PL5 (1): ACN72G_26155 [YDI79267.1]
PL7 (2): ACN72G_21160 [YDI73847.1]; ACN72G_07275 [YDI77377.1]
CE4 (1): ACN72G_20135 (PuuE) [YDI73666.1]
CE4+GH153 (1): ACN72G_22275 (PgaB) [YDI74062.1]
CE11 (1): ACN72G_06850 (LpxC) [YDI77297.1]
CBM48+GH13 (3): ACN72G_13600 (GlgX) [YDI78565.1]; ACN72G_13565 (GlgB) [YDI78558.1]; ACN72G_13620 (TreZ) [YDI78569.1]
CBM50 (3): ACN72G_02360 (LysM) [YDI76464.1]; ACN72G_24310 [YDI74438.1]; ACN72G_00170 [YDI76055.1]